Organism: Eutrema salsugineum
Source: EsalsugineumCyc enzyme list, placed on PMN pathways by enzyme name (computationally predicted pathway/genome database)

Reaction steps:
1. S-(2E,6E)-farnesyl-L-cysteine + dioxygen + H2O => (2E,6E)-farnesal + L-cysteine + hydrogen peroxide (EC 1.8.3.6)
   no enzyme is linked to this step in the database
2. (2E,6E)-farnesal + NADPH + H+ => (2E,6E)-farnesol + NADP+ (EC 1.1.1.216)
   no enzyme is linked to this step in the database
3. CTP + (2E,6E)-farnesol => CDP + (2E,6E)-farnesyl phosphate + H+ (EC 2.7.1.216)
   enzyme: farnesol kinase, encoded by THHALV10014180M.G
4. (2E,6E)-farnesyl phosphate + CTP => (2E,6E)-farnesyl diphosphate + CDP (EC 2.7.4.32)
   no enzyme is linked to this step in the database

Genes (1): THHALV10014180M.G

Pathway name: farnesylcysteine salvage pathway

Identifier: PWY-6577
Synonyms: farnesylcysteine detoxification pathway; (E,E)-farnesyl diphosphate biosynthesis II; all trans-farnesyl diphosphate biosynthesis II; farnesylcysteine from farnesylated protein salvage pathway
Pathway class: All-Trans-Farnesyl-PP-Biosynthesis; Detoxification
Evidence in the reference record: computational

Summary (from the reference record of this pathway):
Protein prenylation is an important regulatory modification that can often affect the ability of proteins to interact with membranes or other proteins. Through a series of successive reactions, prenylated proteins typically end up with a C-terminal cysteine residue bearing a farnesylcysteine or geranylgeranylcysteine methyl ester. Therefore, during the process of prenylated protein degradation, S-(2E,6E)-farnesyl-L-cysteine or all-trans-geranylgeranylcysteine are typically released [PMID 17425716, 19969520]. The pathway depicted here shows a way that these isoprenylcysteine compounds can be recycled for further use in the cell while preventing the accumulation of potentially dangerous substances. For instance, free S-(2E,6E)-farnesyl-L-cysteine can cause problems for cells by acting as a competitive inhibitor of regulatory isoprenylcysteine methyltransferases (ICMTs) that modify prenylated proteins [PMID 19969520]. And, 2-trans,-6-trans-farnesol can be toxic at high levels [PMID 10938345]. Meanwhile, (2E,6E)-farnesyl diphosphate is an important compound used for protein prenylation, sterol biosynthesis, and sesquiterpene biosynthesis [PMID 10557276]. Although this pathway has been hypothesized to occur in Arabidopsis thaliana col and other important enzymatic activities associated with the pathway have been detected in Nicotiana tabacum and Ipomoea batatas, there is no direct evidence for all of the enzymes present in the pathway in any one species. It is also unclear what other species this pathway is likely to exist in. Given the widespread occurence of prenylated proteins and biosynthetic pathways that utilize (2E,6E)-farnesyl diphosphate in the plant kingdom, numerous plant species may use this pathway. However, there are alternative mechanisms for metabolizing S-(2E,6E)-farnesyl-L-cysteine and farnesylcysteine methyl esters that depend on the activity of flavin-dependent monooxygenases or cysteine Β-lyases shown to exist in pigs and rats [PMID 8199308, 2318851] which may also exist in some plants. Yeast also certainly generate farnesylated proteins [PMID 1917931], but the fate of S-(2E,6E)-farnesyl-L-cysteine and farnesylcysteine methyl esters in fungi is unknown. Currently, there is no evidence for the existence of this pathway in prokaryotes. Interestingly, blocks in early steps in this pathway can affect biological processes that depend on protein prenylation. For instance, abscisic acid (ABA)-mediated signaling in Arabidopsis thaliana col involves the targeted methylation of the farnesylcysteine residue on prenylated proteins via isoprenylcysteine methyltransferases (ICMTs). Normal ABA signaling is disrupted when mutants with lowered farnesylcysteine lyase activity have elevated levels of free S-(2E,6E)-farnesyl-L-cysteine that acts as a competitive inhibitor of ICMTs [PMID 17425716, 19969520].
